A KEGG organism pathway
Organism: Citrobacter rodentium (Prokaryotes > Bacteria > Enterobacteria > Citrobacter)
Genes are placed on KEGG's reference pathway by orthology. The organism may not use every step.

## Reaction sequence 1
(1) Nitrate => Nitrite. Nitrite + Acceptor + H2O <=> Nitrate + Reduced acceptor (R00798, EC 1.7.99.-). Catalysed by nitrate reductase / nitrite oxidoreductase, alpha subunit: narZ (ROD_15691), narG (ROD_17821); nitrate reductase / nitrite oxidoreductase, beta subunit: narY (ROD_15701), narH (ROD_17811); assimilatory nitrate reductase catalytic subunit: nasA (ROD_17871); nitrate reductase gamma subunit: narV (ROD_15721), narI (ROD_17791); nitrate reductase (cytochrome): napA (ROD_23371); nitrate reductase (cytochrome), electron transfer subunit: napB (ROD_23341). Alternatively: Nitrate + Hydroquinone <=> Nitrite + Quinone + H2O (R09497, EC 1.7.5.1). Catalysed by nitrate reductase / nitrite oxidoreductase, alpha subunit: narZ, narG; nitrate reductase / nitrite oxidoreductase, beta subunit: narY, narH; nitrate reductase gamma subunit: narV, narI. Alternatively: 2 Ferrocytochrome + Nitrate <=> 2 Ferricytochrome + Nitrite + H2O (R03071, EC 1.9.6.1). Catalysed by nitrate reductase (cytochrome): napA.
(2) Nitrite => Ammonia. Ammonia + 3 NAD+ + 2 H2O <=> Nitrite + 3 NADH + 3 H+ (R00787, EC 1.7.1.15, 1.7.1.4). Catalysed by nitrite reductase [NAD(P)H]: nasB (ROD_17881); nitrite reductase (NADH) large subunit: nirB (ROD_44441); nitrite reductase (NADH) small subunit: nirD (ROD_44431). Alternatively: Ammonia + 2 H2O + 6 Ferricytochrome c <=> Nitrite + 6 Ferrocytochrome c + 6 H+ (R05712, EC 1.7.2.2). Catalysed by nitrite reductase (cytochrome c-552): nrfA (ROD_34581).

## Further reactions
  Nitrite => Ammonia. Ammonia + 3 NADP+ + 2 H2O <=> Nitrite + 3 NADPH + 3 H+ (R00789, EC 1.7.1.4). Catalysed by nitrite reductase [NAD(P)H]: nasB.
  Carbamoyl phosphate => Carbamate. ATP + Carbamate <=> ADP + Carbamoyl phosphate (R01395, EC 2.7.2.2). Catalysed by carbamate kinase: arcC (ROD_33991), arcC (ROD_50691).
  Ammonia => L-Glutamine. ATP + L-Glutamate + Ammonia <=> ADP + Orthophosphate + L-Glutamine (R00253, EC 6.3.1.2). Catalysed by glutamine synthetase: glnA (ROD_38911).
  L-Glutamate <=> Ammonia. L-Glutamate + NADP+ + H2O <=> 2-Oxoglutarate + Ammonia + NADPH + H+ (R00248, EC 1.4.1.13, 1.4.1.4). Catalysed by glutamate dehydrogenase (NADP+): gdhA (ROD_12971); glutamate synthase (NADPH) large chain: gltB (ROD_46051); glutamate synthase (NADPH) small chain: gltD (ROD_46041).
  L-Glutamine => L-Glutamate. 2 L-Glutamate + NADP+ <=> L-Glutamine + 2-Oxoglutarate + NADPH + H+ (R00114, EC 1.4.1.13). Catalysed by glutamate synthase (NADPH) large chain: gltB; glutamate synthase (NADPH) small chain: gltD.
  CO2 => HCO3-. HCO3- + H+ <=> CO2 + H2O (R10092, EC 4.2.1.1). Catalysed by carbonic anhydrase: can (ROD_01381).
  Hydroxylamine => Ammonia. Ammonia + NAD+ + H2O <=> Hydroxylamine + NADH + H+ (R00143, EC 1.7.99.1). Catalysed by hydroxylamine reductase: hcp (ROD_08831).

## Other genes on the map
  narU (ROD_15681): nitrite extrusion protein [K02575]
  narK (ROD_17831): nitrite extrusion protein [K02575]
  nasF (ROD_17911): nitrate-binding protein [K15576]
  nasE (ROD_17901): nitrate transporter permease component [K15577]
  nasD (ROD_17891): nitrate transport protein [K15578; EC 7.3.2.4]

## Compounds on the reference map, across all species
Oxygen; CO2; Ammonia; L-Glutamate; Formate; L-Glutamine; Nitrite; Carbamoyl phosphate; Hydroxylamine; Nitrate; HCO3-; Formamide; Nitric oxide; Nitrogen; Nitrile; Nitrous oxide; Cyanate; Carbamate; Hydrazine; Nitroalkane

The pathway described above: Nitrogen metabolism - Citrobacter rodentium
KEGG pathway cro00910
Class: Metabolism > Energy metabolism

The biological process of the nitrogen cycle is a complex interplay among many microorganisms catalyzing different reactions, where nitrogen is found in various oxidation states ranging from +5 in nitrate to -3 in ammonia. The core nitrogen cycle involves four reduction pathways and two oxidation pathways. Nitrogen fixation is the process of reducing atmospheric molecular nitrogen to ammonia, a biologically useful reduced form incorporated into amino acids and other vital compounds. The ability of fixing atmospheric nitrogen by the nitrogenase enzyme complex is present in restricted prokaryotes (diazotrophs). The other reduction pathways are assimilatory nitrate reduction and dissimilatory nitrate reduction both for conversion to ammonia, and denitrification. Denitrification is a respiration in which nitrate or nitrite is reduced as a terminal electron acceptor under low oxygen or anoxic conditions, producing gaseous nitrogen compounds (N2, NO and N2O) to the atmosphere. The two oxidation pathways are nitrification and anaerobic ammonium oxidation (anammox). Nitrification is the oxidation of ammonia (NH3) with oxygen into nitrite followed by the oxidation of nitrite into nitrate. The first step is performed by ammonia-oxidizing microorganisms (e.g., Nitrosomonas and Nitrosococcus) and the second step by nitrite-oxidizing microorganisms (e.g., Nitrobacter). Anammox is a biochemical process of oxidizing ammonium (NH4+) into dinitrogen gas (N2) using nitrite as an electron acceptor. It occurs in the anammoxosome, a membrane bound compartment inside the cytoplasm, of anammox bacteria (e.g., Planctomycetes).

## Modules complete in this genome
  Assimilatory nitrate reduction, nitrate => ammonia (M00531)
  Dissimilatory nitrate reduction, nitrate => ammonia (M00530)

## Related pathways
  Arginine biosynthesis; Alanine, aspartate and glutamate metabolism; Cyanoamino acid metabolism; Glyoxylate and dicarboxylate metabolism; Methane metabolism
